Pathway: Nonribosomal peptide structures - Kosakonia radicincitans
KEGG pathway krd01054
Organism: Kosakonia radicincitans (Prokaryotes > Bacteria > Enterobacteria > Kosakonia)
Projected from a reference pathway through KEGG orthologs, so not all of it need apply to this organism.
Class: Metabolism > Metabolism of terpenoids and polyketides

Genes:
  A3780_00885: aspartate racemase [K01779; EC 5.1.1.13]
